Pathway: Fatty acid elongation - Trichoderma asperellum
KEGG pathway tasp00062
Organism: Trichoderma asperellum (Eukaryotes > Fungi > Ascomycetes > Sordariomycetes)
The steps and any description are KEGG's general ones. This genome's genes are matched to them by orthology.
Class: Metabolism > Lipid metabolism

## Fatty acid elongation in mitochondria (module M00085, partly present)
(1) Acyl-CoA + Acetyl-CoA => 3-Oxoacyl-CoA. Reaction R00391. No gene is listed for this step.
(2) 3-Oxoacyl-CoA <=> (3S)-3-Hydroxyacyl-CoA. (3S)-3-Hydroxyacyl-CoA + NAD+ <=> 3-Oxoacyl-CoA + NADH + H+ (R01778, EC 1.1.1.35). Catalysed by 3-hydroxyacyl-CoA dehydrogenase: TrAFT101_006380 (36609907), TrAFT101_011755 (36610360).
(3) (3S)-3-Hydroxyacyl-CoA <=> trans-2,3-Dehydroacyl-CoA. (3S)-3-Hydroxyacyl-CoA <=> trans-2,3-Dehydroacyl-CoA + H2O (R02685, EC 4.2.1.17). Catalysed by enoyl-CoA hydratase: TrAFT101_003994 (36607217), TrAFT101_009740 (36616418).
(4) trans-2,3-Dehydroacyl-CoA => Acyl-CoA. Acyl-CoA + NADP+ <=> trans-2,3-Dehydroacyl-CoA + NADPH + H+ (R07162, EC 1.3.1.38). Catalysed by mitochondrial enoyl-[acyl-carrier protein] reductase / trans-2-enoyl-CoA reductase: TrAFT101_010169 (36608429).
(5) From the substrate of step 1: Butanoyl-CoA + Acetyl-CoA => 3-Oxohexanoyl-CoA. Reaction R01177. No gene is listed for this step.
(6) 3-Oxohexanoyl-CoA <=> (S)-Hydroxyhexanoyl-CoA. (S)-Hydroxyhexanoyl-CoA + NAD+ <=> 3-Oxohexanoyl-CoA + NADH + H+ (R04748, EC 1.1.1.35). Catalysed by 3-hydroxyacyl-CoA dehydrogenase: TrAFT101_006380, TrAFT101_011755.
(7) (S)-Hydroxyhexanoyl-CoA <=> trans-Hex-2-enoyl-CoA. (S)-Hydroxyhexanoyl-CoA <=> trans-Hex-2-enoyl-CoA + H2O (R04749, EC 4.2.1.17). Catalysed by enoyl-CoA hydratase: TrAFT101_003994, TrAFT101_009740.
(8) trans-Hex-2-enoyl-CoA => Hexanoyl-CoA. trans-Hex-2-enoyl-CoA + NADPH + H+ <=> Hexanoyl-CoA + NADP+ (R06985, EC 1.3.1.38). Catalysed by mitochondrial enoyl-[acyl-carrier protein] reductase / trans-2-enoyl-CoA reductase: TrAFT101_010169.
(9) Hexanoyl-CoA + Acetyl-CoA => 3-Oxooctanoyl-CoA. Reaction R04747. No gene is listed for this step.
(10) 3-Oxooctanoyl-CoA <=> (S)-3-Hydroxyoctanoyl-CoA. (S)-3-Hydroxyoctanoyl-CoA + NAD+ <=> 3-Oxooctanoyl-CoA + NADH + H+ (R04745, EC 1.1.1.35). Catalysed by 3-hydroxyacyl-CoA dehydrogenase: TrAFT101_006380, TrAFT101_011755.
(11) (S)-3-Hydroxyoctanoyl-CoA <=> trans-Oct-2-enoyl-CoA. (S)-3-Hydroxyoctanoyl-CoA <=> trans-Oct-2-enoyl-CoA + H2O (R04746, EC 4.2.1.17). Catalysed by enoyl-CoA hydratase: TrAFT101_003994, TrAFT101_009740.
(12) trans-Oct-2-enoyl-CoA => Octanoyl-CoA. Octanoyl-CoA + NADP+ <=> trans-Oct-2-enoyl-CoA + NADPH + H+ (R03776, EC 1.3.1.38). Catalysed by mitochondrial enoyl-[acyl-carrier protein] reductase / trans-2-enoyl-CoA reductase: TrAFT101_010169.
(13) Octanoyl-CoA + Acetyl-CoA => 3-Oxodecanoyl-CoA. Reaction R03778. No gene is listed for this step.
(14) 3-Oxodecanoyl-CoA <=> (S)-Hydroxydecanoyl-CoA. (S)-Hydroxydecanoyl-CoA + NAD+ <=> 3-Oxodecanoyl-CoA + NADH + H+ (R04743, EC 1.1.1.35). Catalysed by 3-hydroxyacyl-CoA dehydrogenase: TrAFT101_006380, TrAFT101_011755.
(15) (S)-Hydroxydecanoyl-CoA <=> trans-Dec-2-enoyl-CoA. (S)-Hydroxydecanoyl-CoA <=> trans-Dec-2-enoyl-CoA + H2O (R04744, EC 4.2.1.17). Catalysed by enoyl-CoA hydratase: TrAFT101_003994, TrAFT101_009740.
(16) trans-Dec-2-enoyl-CoA => Decanoyl-CoA. Decanoyl-CoA + NADP+ <=> trans-Dec-2-enoyl-CoA + NADPH + H+ (R04753, EC 1.3.1.38). Catalysed by mitochondrial enoyl-[acyl-carrier protein] reductase / trans-2-enoyl-CoA reductase: TrAFT101_010169.
(17) Decanoyl-CoA + Acetyl-CoA => 3-Oxododecanoyl-CoA. Reaction R04742. No gene is listed for this step.
(18) 3-Oxododecanoyl-CoA <=> (S)-3-Hydroxydodecanoyl-CoA. (S)-3-Hydroxydodecanoyl-CoA + NAD+ <=> 3-Oxododecanoyl-CoA + NADH + H+ (R04741, EC 1.1.1.35). Catalysed by 3-hydroxyacyl-CoA dehydrogenase: TrAFT101_006380, TrAFT101_011755.
(19) (S)-3-Hydroxydodecanoyl-CoA <=> 2-trans-Dodecenoyl-CoA. (S)-3-Hydroxydodecanoyl-CoA <=> 2-trans-Dodecenoyl-CoA + H2O (R04170, EC 4.2.1.17). Catalysed by enoyl-CoA hydratase: TrAFT101_003994, TrAFT101_009740.
(20) 2-trans-Dodecenoyl-CoA => Lauroyl-CoA. Lauroyl-CoA + NADP+ <=> 2-trans-Dodecenoyl-CoA + NADPH + H+ (R03856, EC 1.3.1.38). Catalysed by mitochondrial enoyl-[acyl-carrier protein] reductase / trans-2-enoyl-CoA reductase: TrAFT101_010169.
(21) Lauroyl-CoA + Acetyl-CoA => 3-Oxotetradecanoyl-CoA. Reaction R03858. No gene is listed for this step.
(22) 3-Oxotetradecanoyl-CoA <=> (S)-3-Hydroxytetradecanoyl-CoA. (S)-3-Hydroxytetradecanoyl-CoA + NAD+ <=> 3-Oxotetradecanoyl-CoA + NADH (R04739, EC 1.1.1.35). Catalysed by 3-hydroxyacyl-CoA dehydrogenase: TrAFT101_006380, TrAFT101_011755.
(23) (S)-3-Hydroxytetradecanoyl-CoA <=> trans-Tetradec-2-enoyl-CoA. (S)-3-Hydroxytetradecanoyl-CoA <=> trans-Tetradec-2-enoyl-CoA + H2O (R04740, EC 4.2.1.17). Catalysed by enoyl-CoA hydratase: TrAFT101_003994, TrAFT101_009740.
(24) trans-Tetradec-2-enoyl-CoA => Tetradecanoyl-CoA. Tetradecanoyl-CoA + NADP+ <=> trans-Tetradec-2-enoyl-CoA + NADPH + H+ (R03989, EC 1.3.1.38). Catalysed by mitochondrial enoyl-[acyl-carrier protein] reductase / trans-2-enoyl-CoA reductase: TrAFT101_010169.
(25) Tetradecanoyl-CoA + Acetyl-CoA => 3-Oxopalmitoyl-CoA. Reaction R03991. No gene is listed for this step.
(26) 3-Oxopalmitoyl-CoA <=> (S)-3-Hydroxyhexadecanoyl-CoA. (S)-3-Hydroxyhexadecanoyl-CoA + NAD+ <=> 3-Oxopalmitoyl-CoA + NADH + H+ (R04737, EC 1.1.1.35). Catalysed by 3-hydroxyacyl-CoA dehydrogenase: TrAFT101_006380, TrAFT101_011755.
(27) (S)-3-Hydroxyhexadecanoyl-CoA <=> trans-Hexadec-2-enoyl-CoA. (S)-3-Hydroxyhexadecanoyl-CoA <=> trans-Hexadec-2-enoyl-CoA + H2O (R04738, EC 4.2.1.17). Catalysed by enoyl-CoA hydratase: TrAFT101_003994, TrAFT101_009740.
(28) trans-Hexadec-2-enoyl-CoA => Palmitoyl-CoA. Palmitoyl-CoA + NADP+ <=> trans-Hexadec-2-enoyl-CoA + NADPH + H+ (R01278, EC 1.3.1.38). Catalysed by mitochondrial enoyl-[acyl-carrier protein] reductase / trans-2-enoyl-CoA reductase: TrAFT101_010169.

## Further reactions
* Palmitoyl-CoA => Hexadecanoic acid. Palmitoyl-CoA + H2O <=> CoA + Hexadecanoic acid (R01274, EC 3.1.2.22). Catalysed by palmitoyl-protein thioesterase: TrAFT101_009608 (36608284).
* Malonyl-CoA + Very-long-chain acyl-CoA => Very-long-chain 3-oxoacyl-CoA. Very-long-chain acyl-CoA + Malonyl-CoA <=> Very-long-chain 3-oxoacyl-CoA + CO2 + CoA (R10825, EC 2.3.1.199). Catalysed by fatty acid elongase 3: TrAFT101_008824 (36608110), TrAFT101_008166 (36610519), TrAFT101_005185 (36618990).
* Very-long-chain 3-oxoacyl-CoA => Very-long-chain (3R)-3-hydroxyacyl-CoA. Very-long-chain (3R)-3-hydroxyacyl-CoA + NADP+ <=> Very-long-chain 3-oxoacyl-CoA + NADPH + H+ (R10826, EC 1.1.1.330). Catalysed by 17beta-estradiol 17-dehydrogenase / very-long-chain 3-oxoacyl-CoA reductase: TrAFT101_009734 (36616420).
* Very-long-chain (3R)-3-hydroxyacyl-CoA => Very-long-chain trans-2,3-dehydroacyl-CoA. Very-long-chain (3R)-3-hydroxyacyl-CoA <=> Very-long-chain trans-2,3-dehydroacyl-CoA + H2O (R10827, EC 4.2.1.134). Catalysed by very-long-chain (3R)-3-hydroxyacyl-CoA dehydratase: TrAFT101_004019 (36609962).
* Very-long-chain trans-2,3-dehydroacyl-CoA => Long-chain acyl-CoA. Very-long-chain acyl-CoA + NADP+ <=> Very-long-chain trans-2,3-dehydroacyl-CoA + NADPH + H+ (R10828, EC 1.3.1.93). Catalysed by very-long-chain enoyl-CoA reductase: TrAFT101_005046 (36615099).

## Modules complete in this genome
* Fatty acid elongation in endoplasmic reticulum (M00415)
